Glycolysis / Gluconeogenesis - Aeropyrum camini
KEGG pathway acj00010
Organism: Aeropyrum camini (Prokaryotes > Archaea > Thermoproteota > Aeropyrum)
Derived from the reference map by orthology, which does not show that the pathway is active here.
Only part of this genome's gene assignments is listed here.
Class: Metabolism > Carbohydrate metabolism

Glycolysis is the process of converting glucose into pyruvate and generating small amounts of ATP (energy) and NADH (reducing power). It is a central pathway that produces important precursor metabolites: six-carbon compounds of glucose-6P and fructose-6P and three-carbon compounds of glycerone-P, glyceraldehyde-3P, glycerate-3P, phosphoenolpyruvate, and pyruvate. Acetyl-CoA, another important precursor metabolite, is produced by oxidative decarboxylation of pyruvate. When the enzyme genes of this pathway are examined in completely sequenced genomes, the reaction steps of three-carbon compounds from glycerone-P to pyruvate form a conserved core module, which is found in almost all organisms and which sometimes contains operon structures in bacterial genomes. Gluconeogenesis is a synthesis pathway of glucose from noncarbohydrate precursors. It is essentially a reversal of glycolysis with minor variations of alternative paths.

Gluconeogenesis, oxaloacetate => fructose-6P (module M00003, complete in this genome):
Step 1: Oxaloacetate => Phosphoenolpyruvate. ATP + Oxaloacetate <=> ADP + Phosphoenolpyruvate + CO2 (R00341, EC 4.1.1.49). Catalysed by phosphoenolpyruvate carboxykinase (ATP): pckA (ACAM_0023).
Step 2: Phosphoenolpyruvate <=> 2-Phospho-D-glycerate. 2-Phospho-D-glycerate <=> Phosphoenolpyruvate + H2O (R00658, EC 4.2.1.11). Catalysed by enolase 1/2/3: eno (ACAM_1543).
Step 3: 2-Phospho-D-glycerate <=> 3-Phospho-D-glycerate (R01518, EC 5.4.2.12). Catalysed by 2,3-bisphosphoglycerate-independent phosphoglycerate mutase: apgM (ACAM_1014).
Step 4: 3-Phospho-D-glycerate <=> 3-Phospho-D-glyceroyl phosphate. ATP + 3-Phospho-D-glycerate <=> ADP + 3-Phospho-D-glyceroyl phosphate (R01512, EC 2.7.2.3). Catalysed by phosphoglycerate kinase: pgk (ACAM_0135).
Step 5: 3-Phospho-D-glyceroyl phosphate <=> D-Glyceraldehyde 3-phosphate. D-Glyceraldehyde 3-phosphate + Orthophosphate + NAD+ <=> 3-Phospho-D-glyceroyl phosphate + NADH + H+ (R01061, EC 1.2.1.59). Catalysed by glyceraldehyde-3-phosphate dehydrogenase (NAD(P)+) (phosphorylating): ACAM_0134. Alternatively: D-Glyceraldehyde 3-phosphate + Orthophosphate + NADP+ <=> 3-Phospho-D-glyceroyl phosphate + NADPH + H+ (R01063, EC 1.2.1.59). Catalysed by glyceraldehyde-3-phosphate dehydrogenase (NAD(P)+) (phosphorylating): ACAM_0134.
Step 6: D-Glyceraldehyde 3-phosphate <=> Glycerone phosphate (R01015, EC 5.3.1.1). Catalysed by triosephosphate isomerase (TIM): tpiA (ACAM_0966).
Step 7: Glycerone phosphate + D-Glyceraldehyde 3-phosphate <=> D-Fructose 1,6-bisphosphate. D-Fructose 1,6-bisphosphate <=> Glycerone phosphate + D-Glyceraldehyde 3-phosphate (R01068, EC 4.1.2.13). Catalysed by fructose 1,6-bisphosphate aldolase/phosphatase: fbpA (ACAM_0713); fructose-bisphosphate aldolase, class I: fba (ACAM_0006).
Step 8: D-Fructose 1,6-bisphosphate => D-Fructose 6-phosphate. D-Fructose 1,6-bisphosphate + H2O <=> D-Fructose 6-phosphate + Orthophosphate (R00762, EC 3.1.3.11). Catalysed by fructose 1,6-bisphosphate aldolase/phosphatase: fbpA.

Pyruvate oxidation, pyruvate => acetyl-CoA (module M00307, complete in this genome):
Step 1: Pyruvate + Thiamin diphosphate => 2-(alpha-Hydroxyethyl)thiamine diphosphate. Pyruvate + Thiamin diphosphate <=> 2-(alpha-Hydroxyethyl)thiamine diphosphate + CO2 (R00014, EC 1.2.4.1). Catalysed by pyruvate dehydrogenase E1 component subunit alpha: pdhA (ACAM_1049); pyruvate dehydrogenase E1 component subunit beta: pdhB (ACAM_1048).
Step 2: 2-(alpha-Hydroxyethyl)thiamine diphosphate + Enzyme N6-(lipoyl)lysine <=> [Dihydrolipoyllysine-residue acetyltransferase] S-acetyldihydrolipoyllysine + Thiamin diphosphate (R03270, EC 1.2.4.1). Catalysed by pyruvate dehydrogenase E1 component subunit alpha: pdhA; pyruvate dehydrogenase E1 component subunit beta: pdhB.
Step 3: [Dihydrolipoyllysine-residue acetyltransferase] S-acetyldihydrolipoyllysine <=> Acetyl-CoA + Enzyme N6-(dihydrolipoyl)lysine. Acetyl-CoA + Enzyme N6-(dihydrolipoyl)lysine <=> CoA + [Dihydrolipoyllysine-residue acetyltransferase] S-acetyldihydrolipoyllysine (R02569, EC 2.3.1.12). Catalysed by pyruvate dehydrogenase E2 component (dihydrolipoyllysine-residue acetyltransferase): pdhC (ACAM_1047).
Alternative to steps 1-3: Pyruvate => Acetyl-CoA. Pyruvate + CoA + NAD+ <=> Acetyl-CoA + CO2 + NADH + H+ (R00209, EC 1.2.1.104). Catalysed by pyruvate dehydrogenase E1 component subunit alpha: pdhA; pyruvate dehydrogenase E1 component subunit beta: pdhB; dihydrolipoyl dehydrogenase: pdhD (ACAM_1046); pyruvate dehydrogenase E2 component (dihydrolipoyllysine-residue acetyltransferase): pdhC. Alternatively: 2 Reduced ferredoxin + Acetyl-CoA + CO2 + 2 H+ <=> 2 Oxidized ferredoxin + Pyruvate + CoA (R01196, EC 1.2.7.11). Catalysed by 2-oxoglutarate/2-oxoacid ferredoxin oxidoreductase subunit beta: ACAM_1332.
Step 4: Enzyme N6-(dihydrolipoyl)lysine <=> Enzyme N6-(lipoyl)lysine. Enzyme N6-(dihydrolipoyl)lysine + NAD+ <=> Enzyme N6-(lipoyl)lysine + NADH + H+ (R07618, EC 1.8.1.4). Catalysed by dihydrolipoyl dehydrogenase: pdhD.

Glycolysis (Embden-Meyerhof pathway), glucose => pyruvate (module M00001, partly present):
Step 1: alpha-D-Glucose => alpha-D-Glucose 6-phosphate. ATP + alpha-D-Glucose <=> ADP + alpha-D-Glucose 6-phosphate (R01786, EC 2.7.1.2). Catalysed by glucokinase: ACAM_1310.
Step 2: alpha-D-Glucose 6-phosphate <=> D-Fructose 6-phosphate (R13199, EC 5.3.1.9). Catalysed by glucose/mannose-6-phosphate isomerase: ACAM_0539.
Step 3: D-Fructose 6-phosphate => D-Fructose 1,6-bisphosphate. Reaction R00756 or R05805.
Step 4: D-Fructose 1,6-bisphosphate <=> Glycerone phosphate + D-Glyceraldehyde 3-phosphate. Reaction R01068 (fbpA, fba), as in step 7 of module M00003.
Step 5: Glycerone phosphate <=> D-Glyceraldehyde 3-phosphate. Reaction R01015 (tpiA), as in step 6 of module M00003.
Step 6: D-Glyceraldehyde 3-phosphate <=> 3-Phospho-D-glyceroyl phosphate. Reaction R01061 (ACAM_0134), as in step 5 of module M00003. Alternatively: Reaction R01063 (ACAM_0134), as in step 5 of module M00003.
Step 7: 3-Phospho-D-glyceroyl phosphate <=> 3-Phospho-D-glycerate. Reaction R01512 (pgk), as in step 4 of module M00003.
Step 8: 3-Phospho-D-glycerate <=> 2-Phospho-D-glycerate. Reaction R01518 (apgM), as in step 3 of module M00003.
Step 9: 2-Phospho-D-glycerate <=> Phosphoenolpyruvate. Reaction R00658 (eno), as in step 2 of module M00003.
Step 10: Phosphoenolpyruvate => Pyruvate. ATP + Pyruvate <=> ADP + Phosphoenolpyruvate (R00200, EC 2.7.1.40). Catalysed by pyruvate kinase: ACAM_0381.

Further reactions:
beta-D-Glucose => beta-D-Glucose 6-phosphate. ATP + beta-D-Glucose <=> ADP + beta-D-Glucose 6-phosphate (R01600, EC 2.7.1.2). Catalysed by glucokinase: ACAM_1310.
alpha-D-Glucose 6-phosphate <=> beta-D-Glucose 6-phosphate (R02739, EC 5.3.1.9). Catalysed by glucose/mannose-6-phosphate isomerase: ACAM_0539.
alpha-D-Glucose 6-phosphate <=> beta-D-Fructose 6-phosphate (R02740, EC 5.3.1.9). Catalysed by glucose/mannose-6-phosphate isomerase: ACAM_0539.
D-Glyceraldehyde 3-phosphate => 3-Phospho-D-glycerate. D-Glyceraldehyde 3-phosphate + NADP+ + H2O <=> 3-Phospho-D-glycerate + NADPH + H+ (R01058, EC 1.2.1.90). Catalysed by glyceraldehyde-3-phosphate dehydrogenase [NAD(P)+]: gapN (ACAM_1119).
D-Glyceraldehyde 3-phosphate => 3-Phospho-D-glycerate. D-Glyceraldehyde 3-phosphate + NAD+ + H2O <=> 3-Phospho-D-glycerate + NADH + H+ (R10860, EC 1.2.1.90). Catalysed by glyceraldehyde-3-phosphate dehydrogenase [NAD(P)+]: gapN.
Pyruvate <=> Phosphoenolpyruvate. ATP + Pyruvate + H2O <=> AMP + Phosphoenolpyruvate + Orthophosphate (R00199, EC 2.7.9.2). Catalysed by pyruvate, water dikinase: ppsA (ACAM_0485).
Acetate => Acetyl-CoA. ATP + Acetate + CoA <=> AMP + Diphosphate + Acetyl-CoA (R00235, EC 6.2.1.1). Catalysed by acetyl-CoA synthetase: acsA (ACAM_0851), acsA (ACAM_1633).
D-Glucose 1-phosphate <=> alpha-D-Glucose 6-phosphate (R00959, EC 5.4.2.2). Catalysed by phosphomannomutase / phosphoglucomutase: ACAM_0238.

Modules complete in this genome:
Glycolysis, core module involving three-carbon compounds (M00002)
Gluconeogenesis, oxaloacetate => fructose-6P (M00003)
Pyruvate oxidation, pyruvate => acetyl-CoA (M00307)
